Organism: Aquitalea palustris. Proteins placed by automatic annotation (unreviewed entries).

Sub-pathway: L-kynurenine from L-tryptophan
Step 2 of 2: arylformamidase (EC 3.5.1.9). Genes: kynB (EAY64_12215, A0A454JH10)
  N-formyl-L-kynurenine + H2O = L-kynurenine + formate + H(+) [RHEA:13009]

Pathway: L-tryptophan degradation via kynurenine pathway (amino-acid degradation) in Aquitalea palustris.
